Clusters of the STRING functional association network
Organism: Ornithorhynchus anatinus
Each line gives the genes, then the name.

VMP1, EI24, TMEM41B, EPG5, F7ELX3_ORNAN, F6RWI1_ORNAN, F6RUU9_ORNAN, K7EHN2_ORNAN -> Response to dsDNA, and SNARE associated Golgi protein
RUBCN, PXK, F6WPK1_ORNAN, K7E7N1_ORNAN, K7E8F8_ORNAN, K7EGV7_ORNAN -> Negative regulation of autophagosome maturation, and Negative regulation of ATP-dependent activity
F6RBJ6_ORNAN, LGALS12, AZI2, F6ZWH2_ORNAN, TBKBP1 -> Positive regulation of autophagosome maturation, and TBD domain
RAB4A, WDFY1, F6R3N7_ORNAN, TBC1D16, F6PZ46_ORNAN, WDFY3, F6YAS8_ORNAN, PLEKHG7, RUFY1, F6T755_ORNAN, UHRF1BP1, WDFY2, WDFY4, F7G991_ORNAN, K7E8E1_ORNAN, K7EB71_ORNAN, K7EB98_ORNAN, K7EC32_ORNAN, RAB4B, K7ECJ7_ORNAN, TMEM213, K7EGT8_ORNAN -> Mixed, incl. CD8-positive, alpha-beta T cell activation, and Protein present in Fab1, YOTB, Vac1, and EEA1
RAB4A, WDFY1, F6R3N7_ORNAN, TBC1D16, RUFY1, WDFY2, WDFY4, F7G991_ORNAN, K7E8E1_ORNAN, K7EB98_ORNAN, K7EC32_ORNAN, RAB4B, K7ECJ7_ORNAN, K7EGT8_ORNAN -> Mixed, incl. CD8-positive, alpha-beta T cell activation, and Insulin-responsive compartment
WDFY1, F6R3N7_ORNAN, WDFY4, F7G991_ORNAN, K7E8E1_ORNAN, K7EC32_ORNAN -> CD8-positive, alpha-beta T cell activation, and Positive regulation of toll-like receptor 4 signaling pathway
RAB4A, TBC1D16, RUFY1, RAB4B, K7ECJ7_ORNAN -> Insulin-responsive compartment, and RUN and FYVE domain-containing protein 1-3
NAPB, FIGNL1, F7GAP0_ORNAN, VAMP4, STX6, USE1, VTI1A, VAMP5, STX17, F7B1N5_ORNAN, RINT1, YKT6, BNIP1, IQCA1, F7AWI7_ORNAN, NBAS, NAPG, RPS6KA6, FIGN, USO1, STX12, RPS6KC1, VAMP7, SEC22C, STX16, F6RW96_ORNAN, STX7, RPS6KA3, SNAP23, F7DQD9_ORNAN, F7DYG0_ORNAN, NSF, BET1L, STX18, F7FM34_ORNAN, F7B1P3_ORNAN, GOSR1, STX8, STX4, SCFD2, F6R5H5_ORNAN, SCFD1, ZW10, RPS6KA2, TSNARE1, F6SEC1_ORNAN, K7EB52_ORNAN, K7EGL9_ORNAN -> Mixed, incl. SNAP receptor activity, and Dsl1/NZR complex
NAPB, FIGNL1, F7GAP0_ORNAN, VAMP4, STX6, VTI1A, VAMP5, STX17, YKT6, IQCA1, F7AWI7_ORNAN, NAPG, FIGN, USO1, STX12, VAMP7, SEC22C, STX16, F6RW96_ORNAN, STX7, SNAP23, NSF, BET1L, F7FM34_ORNAN, F7B1P3_ORNAN, GOSR1, STX8, STX4, F6R5H5_ORNAN, SCFD1, TSNARE1, F6SEC1_ORNAN -> SNAP receptor activity, and SNARE complex disassembly
NAPB, F7GAP0_ORNAN, VAMP4, STX6, VTI1A, STX17, YKT6, NAPG, USO1, STX12, VAMP7, SEC22C, STX16, F6RW96_ORNAN, STX7, SNAP23, NSF, BET1L, F7FM34_ORNAN, F7B1P3_ORNAN, GOSR1, STX8, STX4, SCFD1, TSNARE1, F6SEC1_ORNAN -> SNAP receptor activity, and SNARE complex disassembly
F7GAP0_ORNAN, STX17, YKT6, USO1, SEC22C, F6RW96_ORNAN, BET1L, F7B1P3_ORNAN, GOSR1, SCFD1 -> Mixed, incl. Vesicle fusion with Golgi apparatus, and Regulated-SNARE-like domain
YKT6, BET1L, F7B1P3_ORNAN, GOSR1, SCFD1 -> Mixed, incl. Regulation of retrograde vesicle-mediated transport, Golgi to ER, and Regulated-SNARE-like domain
NAPB, VAMP4, STX6, VTI1A, STX12, VAMP7, STX16, STX7, STX8, F6SEC1_ORNAN -> Target SNARE coiled-coil homology domain, and NSF attachment protein
NAPB, VAMP4, STX6, VTI1A, STX16 -> Golgi ribbon formation
STX12, VAMP7, STX7, STX8, F6SEC1_ORNAN -> Syntaxin, and Longin domain
USE1, F7B1N5_ORNAN, RINT1, BNIP1, NBAS, RPS6KA6, RPS6KC1, RPS6KA3, F7DQD9_ORNAN, F7DYG0_ORNAN, STX18, SCFD2, ZW10, RPS6KA2, K7EB52_ORNAN, K7EGL9_ORNAN -> Mixed, incl. Dsl1/NZR complex, and RSK activation
USE1, RINT1, BNIP1, NBAS, RPS6KC1, F7DQD9_ORNAN, STX18, SCFD2, ZW10, K7EB52_ORNAN, K7EGL9_ORNAN -> Dsl1/NZR complex, and Membrane fusion protein Use1
RINT1, RPS6KC1, F7DQD9_ORNAN, STX18, ZW10 -> Dsl1/NZR complex, and Membrane fusion protein Use1
LOC100079957, ARF5, COPG1, KDELR2, COPB2, ARFGAP1, ARCN1, ARFGAP2, COPE, ARFGAP3, COPB1, TMED10, F6X2A7_ORNAN, F7A8E1_ORNAN, TMED2, F6RH08_ORNAN, COPG2, ARF4, PRR15L, F6PUF0_ORNAN, F7CKR4_ORNAN, COPG1-2, F7EBQ7_ORNAN, K7E6G1_ORNAN, K7E7R7_ORNAN, K7E9Q8_ORNAN, K7EA33_ORNAN, K7EAP5_ORNAN, TMED4, KDELR1, K7ECZ0_ORNAN, K7EDK9_ORNAN, KDELR3, K7EGE0_ORNAN, COPA, K7EHR6_ORNAN -> COPI-coated vesicle membrane, and COPI-coated vesicle budding
COPG1, COPB2, ARFGAP1, ARCN1, ARFGAP2, COPE, ARFGAP3, COPB1, F6X2A7_ORNAN, COPG2, PRR15L, COPG1-2, F7EBQ7_ORNAN, K7E6G1_ORNAN, K7EA33_ORNAN, K7EAP5_ORNAN, K7ECZ0_ORNAN, K7EDK9_ORNAN, COPA, K7EHR6_ORNAN -> COPI vesicle coat, and COPI coating of Golgi vesicle
COPG1, COPB2, ARCN1, COPE, COPB1, COPG2, PRR15L, COPG1-2, F7EBQ7_ORNAN, K7E6G1_ORNAN, K7EAP5_ORNAN, K7ECZ0_ORNAN, K7EDK9_ORNAN, COPA, K7EHR6_ORNAN -> COPI vesicle coat
COPG1, COPB2, ARCN1, COPE, COPB1, COPG2, PRR15L, F7EBQ7_ORNAN, K7E6G1_ORNAN, COPA -> COPI vesicle coat
COPB2, ARCN1, COPE, COPB1, PRR15L -> COPI vesicle coat
LOC100079957, TMED10, F7A8E1_ORNAN, TMED2, F6RH08_ORNAN, F6PUF0_ORNAN, F7CKR4_ORNAN, K7E7R7_ORNAN, K7E9Q8_ORNAN, TMED4, KDELR3, K7EGE0_ORNAN -> Mixed, incl. emp24/gp25L/p24 family/GOLD, and emp24/gp25L/p24 family/GOLD
FKBP4, NR3C1, F6PGI9_ORNAN, STIP1, K7ECU6_ORNAN -> FK506 binding, and Steroid hormone binding
TMED10, F7A8E1_ORNAN, TMED2, F6RH08_ORNAN, F6PUF0_ORNAN, TMED4, K7EGE0_ORNAN -> emp24/gp25L/p24 family/GOLD, and emp24/gp25L/p24 family/GOLD
BLZF1, SEC16B, SAR1B, SEC24A, F6UGX1_ORNAN, SEC16A, LMAN1, SEC31B, SEC24D, PREB, SEC31A, RAB2A, F6XY37_ORNAN, GORASP2, SEC23B, GORASP1, F6UG72_ORNAN, F6U7B6_ORNAN, GOLGA2, SAR1A, SEC24B, SEC23A, F6SYL2_ORNAN, F6XVR4_ORNAN, ENSOANP00000025126, SEC24C, F7CD66_ORNAN, ANKRD40, F7FX22_ORNAN, F7ECJ8_ORNAN, F6SRK8_ORNAN, SEC23B-2, F7A9Z6_ORNAN, K7E6X1_ORNAN, K7E8S5_ORNAN, LMAN2, K7E9N8_ORNAN, K7EGM2_ORNAN, K7EI40_ORNAN -> Endoplasmic reticulum exit site, and Golgi Cisternae Pericentriolar Stack Reorganization
SEC16B, SAR1B, SEC24A, F6UGX1_ORNAN, SEC16A, LMAN1, SEC31B, SEC24D, PREB, SEC31A, F6XY37_ORNAN, SEC23B, F6U7B6_ORNAN, SAR1A, SEC24B, SEC23A, F6SYL2_ORNAN, F6XVR4_ORNAN, ENSOANP00000025126, SEC24C, F7CD66_ORNAN, ANKRD40, F7FX22_ORNAN, F6SRK8_ORNAN, SEC23B-2, F7A9Z6_ORNAN, K7E8S5_ORNAN, LMAN2, K7EGM2_ORNAN, K7EI40_ORNAN -> Endoplasmic reticulum exit site, and Legume-like lectin family
SEC16B, SAR1B, SEC24A, SEC16A, SEC31B, SEC24D, PREB, SEC31A, F6XY37_ORNAN, SEC23B, F6U7B6_ORNAN, SAR1A, SEC24B, SEC23A, F6SYL2_ORNAN, ENSOANP00000025126, SEC24C, F7CD66_ORNAN, F7FX22_ORNAN, SEC23B-2, F7A9Z6_ORNAN, K7E8S5_ORNAN, K7EGM2_ORNAN, K7EI40_ORNAN -> Endoplasmic reticulum exit site
SAR1B, SEC24A, SEC16A, SEC31B, SEC24D, SEC31A, F6XY37_ORNAN, SEC23B, F6U7B6_ORNAN, SAR1A, SEC24B, SEC23A, SEC24C, F7CD66_ORNAN, F7FX22_ORNAN, SEC23B-2, F7A9Z6_ORNAN, K7EGM2_ORNAN -> COPII vesicle coat
SAR1B, SEC24A, SEC31B, SEC31A, F6XY37_ORNAN, SAR1A, SEC24B, SEC23A, SEC24C, F7CD66_ORNAN, SEC23B-2, F7A9Z6_ORNAN -> COPII vesicle coat
SEC24A, SEC31B, SEC24B, SEC23A, SEC24C, SEC23B-2 -> Sec23/Sec24 trunk domain, and Protein transport protein SEC31-like
SEC16A, SEC24D, SEC23B, F6U7B6_ORNAN, SEC23A, K7EGM2_ORNAN -> Sec23/Sec24 trunk domain, and Sec23-binding domain of Sec16
GORASP1, F6UG72_ORNAN, GOLGA2, F7ECJ8_ORNAN, K7E6X1_ORNAN -> Putative golgin subfamily A member 2-like protein 5, and GRASP-type PDZ domain
TRAPPC11, TRAPPC4, F7DC13_ORNAN, TRAPPC3, TRAPPC2, BTF3L4, F7FYX1_ORNAN, TRAPPC8, F7BX18_ORNAN, TRAPPC3L, TRAPPC10, TRAPPC9, F6Z5E8_ORNAN, F6T488_ORNAN, TRAPPC2L, TRAPPC6B, TRAPPC1, F6PME8_ORNAN, F7G7Z9_ORNAN, TRAPPC12, F6ZVW7_ORNAN, F7F5M1_ORNAN, F6RKQ9_ORNAN, CGNL1, TRAPPC13, K7EBY4_ORNAN, K7EEK8_ORNAN -> TRAPP complex, and Transcription factor BTF3
TRAPPC11, TRAPPC4, TRAPPC3, TRAPPC2, F7FYX1_ORNAN, TRAPPC8, TRAPPC3L, TRAPPC10, TRAPPC9, F6T488_ORNAN, TRAPPC2L, TRAPPC6B, TRAPPC1, F6PME8_ORNAN, F7G7Z9_ORNAN, TRAPPC12, F7F5M1_ORNAN, F6RKQ9_ORNAN, TRAPPC13, K7EBY4_ORNAN, K7EEK8_ORNAN -> TRAPP complex
TRAPPC4, TRAPPC3, TRAPPC2, TRAPPC8, TRAPPC3L, TRAPPC10, TRAPPC9, F6T488_ORNAN, TRAPPC2L, TRAPPC6B, TRAPPC1, F6PME8_ORNAN, F7G7Z9_ORNAN, F7F5M1_ORNAN, F6RKQ9_ORNAN, K7EBY4_ORNAN -> TRAPP complex
TRAPPC4, TRAPPC3, TRAPPC8, TRAPPC3L, TRAPPC10, TRAPPC9, F6T488_ORNAN, TRAPPC2L, TRAPPC6B, TRAPPC1, TRAPPC2, F7F5M1_ORNAN -> TRAPP complex
TRAPPC10, TRAPPC9, TRAPPC2L, TRAPPC6B, TRAPPC1 -> TRAPP complex
RAB34, RAB36, TMF1, RAB26, COG4, RAB3GAP2, CCDC186, RAB42, F6TLY4_ORNAN, VPS53, F7FLD0_ORNAN, COG5, F6T357_ORNAN, RAB6A, ARFRP1, PTAR1, RAB32, RABGGTB, VPS50, RABIF, RAB43, WDR13, F7C192_ORNAN, RAB3GAP1, RAB38, F6S0S5_ORNAN, RGP1, RIC1, RAB19, RAB8B, VPS54, RAB37, ANKRD27, ENSOANP00000022339, COG7, RAB30, TBC1D25, EIPR1, RAB33B, GDI2, COG6, COG3, F7EMY2_ORNAN, COG2, RAB1A, RAB18, RABGGTA, F6YR21_ORNAN, K7E6F3_ORNAN, TBC1D20, K7E864_ORNAN, K7E8Y5_ORNAN, RAB6B, K7EBN9_ORNAN, CHM, K7EDE9_ORNAN, K7EDW8_ORNAN, K7EEQ1_ORNAN, RAB1B, K7EEZ6_ORNAN -> Mixed, incl. RAB geranylgeranylation, and Golgi transport complex
